Proteasome - Mus caroli (Ryukyu mouse)
KEGG pathway mcal03050
Organism: Mus caroli (Ryukyu mouse) (Eukaryotes > Animals > Mammals > Rodents)
Derived from the reference map by orthology, which does not show that the pathway is active here.
Class: Genetic Information Processing > Folding, sorting and degradation

The proteasome is a protein-destroying apparatus involved in many essential cellular functions, such as regulation of cell cycle, cell differentiation, signal transduction pathways, antigen processing for appropriate immune responses, stress signaling, inflammatory responses, and apoptosis. It is capable of degrading a variety of cellular proteins in a rapid and timely fashion and most substrate proteins are modified by ubiquitin before their degradation by the proteasome. The proteasome is a large protein complex consisting of a proteolytic core called the 20S particle and ancillary factors that regulate its activity in various ways. The most common form is the 26S proteasome containing one 20S core particle and two 19S regulatory particles that enable the proteasome to degrade ubiquitinated proteins by an ATP-dependent mechanism. Another form is the immunoproteasome containing two 11S regulatory particles, PA28 alpha and PA28 beta, which are induced by interferon gamma under the conditions of intensified immune response. Other regulatory particles include PA28 gamma and PA200. Although PA28 gamma also belongs to a family of activators of the 20S proteasome, it is localized within the nucleus and forms a homoheptamer. PA28 gamma has been implicated in the regulation of cell cycle progression and apoptosis. PA200 has been identified as a large nuclear protein that stimulates proteasomal hydrolysis of peptides.

Genes:
Psma8 (110284798): proteasome subunit alpha-type 8 [K02731; EC 3.4.25.1]
Psmf1 (110286391): proteasome inhibitor PI31 subunit [K06700]
Psmb7 (110290539): proteasome subunit beta type-7 [K02739; EC 3.4.25.1]
Psmb4 (110290911): proteasome subunit beta type-4 [K02736; EC 3.4.25.1]
Psma5 (110290942): proteasome subunit alpha type-5 [K02729; EC 3.4.25.1]
Psmd4 (110291312): 26S proteasome non-ATPase regulatory subunit 4 isoform X1 [K03029]
110291927: proteasome subunit beta type-1-like [K02732; EC 3.4.25.1]
Psmb2 (110292885): proteasome subunit beta type-2 [K02734; EC 3.4.25.1]
Psmc2 (110294061): 26S proteasome regulatory subunit 7 [K03061]
Psmd9 (110294575): 26S proteasome non-ATPase regulatory subunit 9 [K06693]
Pomp (110294584): proteasome maturation protein [K11599]
Sem1 (110296711): 26S proteasome complex subunit SEM1 [K10881]
110296731: 26S proteasome regulatory subunit T2 [K03062]
Psma1 (110297192): proteasome subunit alpha type-1 [K02725; EC 3.4.25.1]
Psmd1 (110297417): 26S proteasome non-ATPase regulatory subunit 1 [K03032]
Psmd8 (110297439): 26S proteasome non-ATPase regulatory subunit 8 [K03031]
Psmd13 (110297527): 26S proteasome non-ATPase regulatory subunit 13 [K03039]
Psmc4 (110297562): 26S proteasome regulatory subunit 6B [K03063]
Psmd7 (110299914): 26S proteasome non-ATPase regulatory subunit 7 [K03038]
Psmb10 (110300168): proteasome subunit beta type-10 [K02733; EC 3.4.25.1]
Psma4 (110301846): proteasome subunit alpha type-4 [K02728; EC 3.4.25.1]
Ifng (110303854): interferon gamma [K04687]
Psmb6 (110304953): proteasome subunit beta type-6 [K02738; EC 3.4.25.1]
Psme3 (110304999): proteasome activator complex subunit 3 isoform X1 [K06698]
Psmd11 (110305244): 26S proteasome non-ATPase regulatory subunit 11 [K03036]
Psmb3 (110305322): proteasome subunit beta type-3 [K02735; EC 3.4.25.1]
Psmd12 (110305471): 26S proteasome non-ATPase regulatory subunit 12 [K03035]
Psmd3 (110305585): 26S proteasome non-ATPase regulatory subunit 3 [K03033]
Psmc5 (110305768): 26S proteasome regulatory subunit 8 [K03066]
Psme4 (110306211): proteasome activator complex subunit 4 isoform X2 [K06699]
Psmc1 (110306580): 26S proteasome regulatory subunit 4 [K03062]
Psma6 (110306688): proteasome subunit alpha type-6 isoform X1 [K02730; EC 3.4.25.1]
Psma3 (110306779): proteasome subunit alpha type-3 isoform X1 [K02727; EC 3.4.25.1]
Psma2 (110307953): proteasome subunit alpha type-2 [K02726; EC 3.4.25.1]
Psmc3 (110309043): 26S proteasome regulatory subunit 6A [K03065]
Psmd6 (110309090): 26S proteasome non-ATPase regulatory subunit 6 [K03037]
Psme1 (110309123): proteasome activator complex subunit 1 [K06696]
Psme2 (110309211): proteasome activator complex subunit 2 [K06697]
Psmb5 (110309265): proteasome subunit beta type-5 [K02737; EC 3.4.25.1]
Psmc6 (110309409): 26S proteasome regulatory subunit 10B [K03064]
Psmb11 (110309903): proteasome subunit beta type-11 [K11598; EC 3.4.25.1]
110310149: 26S proteasome regulatory subunit N12 [K03031]
Adrm1 (110311506): proteasomal ubiquitin receptor ADRM1 [K06691]
Psma7 (110311538): proteasome subunit alpha type-7 [K02731; EC 3.4.25.1]
Psmd2 (110311838): 26S proteasome non-ATPase regulatory subunit 2 [K03028]
Psmb9 (110312384): proteasome subunit beta type-9 isoform X1 [K02741; EC 3.4.25.1]
Psmd14 (110312429): 26S proteasome non-ATPase regulatory subunit 14 [K03030]
Psmb8 (110312690): proteasome subunit beta type-8 [K02740; EC 3.4.25.1]
Psmb1 (110312695): proteasome subunit beta type-1 isoform X2 [K02732; EC 3.4.25.1]

Related pathways:
Ubiquitin mediated proteolysis
